# il17ra1a
Organism: Danio rerio

Ligands in cell-cell communication lists:
1. il17a/f3: listed by ConnectomeDB2025; inferred from the human pair; PMID 18684971, 9367539
2. il17c: listed by ConnectomeDB2025; inferred from the human pair; PMID 21993848
3. il17d: listed by ConnectomeDB2025; inferred from the human pair; PMID 11058597